Organism: Trichloromonas acetexigens. Proteins placed by automatic annotation (unreviewed entries).

Sub-pathway: protoheme from protoporphyrin-IX
Step 1 of 1: protoporphyrin ferrochelatase (EC 4.98.1.1); coproporphyrin ferrochelatase (EC 4.99.1.9). Genes: hemH (FL622_11625, A0A550JAT1)
  heme b + 2 H(+) = protoporphyrin IX + Fe(2+) [RHEA:22584]
  Fe-coproporphyrin III + 2 H(+) = coproporphyrin III + Fe(2+) [RHEA:49572]

Pathway: protoheme biosynthesis (porphyrin-containing compound metabolism) in Trichloromonas acetexigens.
